Organism: Gordonia bronchialis DSM 43247. Proteins placed by automatic annotation (unreviewed entries).

Member: D-alanine--D-alanine ligase (EC 6.3.2.4). Genes: ddl (Gbro_0407, D0LDC1)
  2 D-alanine + ATP = D-alanyl-D-alanine + ADP + phosphate + H(+) [RHEA:11224]
Member: UDP-N-acetylmuramate dehydrogenase (EC 1.3.1.98). Genes: murB (Gbro_0778, D0L2W9)
  UDP-N-acetyl-alpha-D-muramate + NADP(+) = UDP-N-acetyl-3-O-(1-carboxyvinyl)-alpha-D-glucosamine + NADPH + H(+) [RHEA:12248]
Member: glutamate racemase (EC 5.1.1.3). Genes: murI (Gbro_1969, D0L9N5)
  L-glutamate = D-glutamate [RHEA:12813]
Member: UDP-N-acetylmuramoyl-L-alanine--D-glutamate ligase (EC 6.3.2.9). Genes: murD (Gbro_3019, D0LAT4)
  UDP-N-acetyl-alpha-D-muramoyl-L-alanine + D-glutamate + ATP = UDP-N-acetyl-alpha-D-muramoyl-L-alanyl-D-glutamate + ADP + phosphate + H(+) [RHEA:16429]
Member: UDP-N-acetylglucosamine 1-carboxyvinyltransferase (EC 2.5.1.7). Genes: murA (Gbro_1925, D0L9J1)
  phosphoenolpyruvate + UDP-N-acetyl-alpha-D-glucosamine = UDP-N-acetyl-3-O-(1-carboxyvinyl)-alpha-D-glucosamine + phosphate [RHEA:18681]
Member: UDP-N-acetylmuramate--L-alanine ligase (EC 6.3.2.8). Genes: murC (Gbro_3016, D0LAT1)
  UDP-N-acetyl-alpha-D-muramate + L-alanine + ATP = UDP-N-acetyl-alpha-D-muramoyl-L-alanine + ADP + phosphate + H(+) [RHEA:23372]
Member: UDP-N-acetylmuramoyl-L-alanyl-D-glutamate--2,6-diaminopimelate ligase (EC 6.3.2.13). Genes: murE (Gbro_3022, D0LAT6)
  UDP-N-acetyl-alpha-D-muramoyl-L-alanyl-D-glutamate + meso-2,6-diaminopimelate + ATP = UDP-N-acetyl-alpha-D-muramoyl-L-alanyl-gamma-D-glutamyl-meso-2,6-diaminopimelate + ADP + phosphate + H(+) [RHEA:23676]
Member: peptidoglycan glycosyltransferase (EC 2.4.99.28). Genes: Gbro_3018 (D0LAT3)
  [GlcNAc-(1->4)-Mur2Ac(oyl-L-Ala-gamma-D-Glu-L-Lys-D-Ala-D-Ala)](n)-di-trans,octa-cis-undecaprenyl diphosphate + beta-D-GlcNAc-(1->4)-Mur2Ac(oyl-L-Ala-gamma-D-Glu-L-Lys-D-Ala-D-Ala)-di-trans,octa-cis-undecaprenyl diphosphate = [GlcNAc-(1->4)-Mur2Ac(oyl-L-Ala-gamma-D-Glu-L-Lys-D-Ala-D-Ala)](n+1)-di-trans,octa-cis-undecaprenyl diphosphate + di-trans,octa-cis-undecaprenyl diphosphate + H(+) [RHEA:23708]
Member: UDP-N-acetylmuramoyl-tripeptide--D-alanyl-D-alanine ligase (EC 6.3.2.10). Genes: murF (Gbro_0408, D0LDC2)
  D-alanyl-D-alanine + UDP-N-acetyl-alpha-D-muramoyl-L-alanyl-gamma-D-glutamyl-meso-2,6-diaminopimelate + ATP = UDP-N-acetyl-alpha-D-muramoyl-L-alanyl-gamma-D-glutamyl-meso-2,6-diaminopimeloyl-D-alanyl-D-alanine + ADP + phosphate + H(+) [RHEA:28374]
Member: phospho-N-acetylmuramoyl-pentapeptide-transferase (EC 2.7.8.13). Genes: mraY (Gbro_3020, D0LAT5)
  UDP-N-acetyl-alpha-D-muramoyl-L-alanyl-gamma-D-glutamyl-meso-2,6-diaminopimeloyl-D-alanyl-D-alanine + di-trans,octa-cis-undecaprenyl phosphate = di-trans,octa-cis-undecaprenyl diphospho-N-acetyl-alpha-D-muramoyl-L-alanyl-D-glutamyl-meso-2,6-diaminopimeloyl-D-alanyl-D-alanine + UMP [RHEA:28386]
Member: undecaprenyldiphospho-muramoylpentapeptide beta-N-acetylglucosaminyltransferase (EC 2.4.1.227). Genes: murG (Gbro_3017, D0LAT2)
  di-trans,octa-cis-undecaprenyl diphospho-N-acetyl-alpha-D-muramoyl-L-alanyl-D-glutamyl-meso-2,6-diaminopimeloyl-D-alanyl-D-alanine + UDP-N-acetyl-alpha-D-glucosamine = di-trans,octa-cis-undecaprenyl diphospho-[N-acetyl-alpha-D-glucosaminyl-(1->4)]-N-acetyl-alpha-D-muramoyl-L-alanyl-D-glutamyl-meso-2,6-diaminopimeloyl-D-alanyl-D-alanine + UDP + H(+) [RHEA:31227]
Member: lipid II isoglutaminyl synthase (glutamine-hydrolyzing) (EC 6.3.5.13); glutaminase (EC 3.5.1.2). Genes: gatD (Gbro_0441, D0LDF5)
  beta-D-GlcNAc-(1->4)-Mur2Ac(oyl-L-Ala-gamma-D-Glu-L-Lys-D-Ala-D-Ala)-di-trans,octa-cis-undecaprenyl diphosphate + L-glutamine + ATP + H2O = beta-D-GlcNAc-(1->4)-Mur2Ac(oyl-L-Ala-D-isoglutaminyl-L-Lys-D-Ala-D-Ala)-di-trans,octa-cis-undecaprenyl diphosphate + L-glutamate + ADP + phosphate + H(+) [RHEA:57928]
  L-glutamine + H2O = L-glutamate + NH4(+) [RHEA:15889]
Member: lipid II isoglutaminyl synthase (glutamine-hydrolyzing) (EC 6.3.5.13). Genes: murT (Gbro_0442, D0LDF6)
  beta-D-GlcNAc-(1->4)-Mur2Ac(oyl-L-Ala-gamma-D-Glu-L-Lys-D-Ala-D-Ala)-di-trans,octa-cis-undecaprenyl diphosphate + L-glutamine + ATP + H2O = beta-D-GlcNAc-(1->4)-Mur2Ac(oyl-L-Ala-D-isoglutaminyl-L-Lys-D-Ala-D-Ala)-di-trans,octa-cis-undecaprenyl diphosphate + L-glutamate + ADP + phosphate + H(+) [RHEA:57928]
  beta-D-GlcNAc-(1->4)-Mur2Ac(oyl-L-Ala-gamma-D-Glu-L-Lys-D-Ala-D-Ala)-di-trans,octa-cis-undecaprenyl diphosphate + ATP = beta-D-GlcNAc-(1->4)-Mur2Ac(oyl-L-Ala-gamma-D-O-P-Glu-L-Lys-D-Ala-D-Ala)-di-trans,octa-cis-undecaprenyl diphosphate + ADP [RHEA:59488]
  beta-D-GlcNAc-(1->4)-Mur2Ac(oyl-L-Ala-gamma-D-O-P-Glu-L-Lys-D-Ala-D-Ala)-di-trans,octa-cis-undecaprenyl diphosphate + NH4(+) = beta-D-GlcNAc-(1->4)-Mur2Ac(oyl-L-Ala-D-isoglutaminyl-L-Lys-D-Ala-D-Ala)-di-trans,octa-cis-undecaprenyl diphosphate + phosphate + H(+) [RHEA:57932]
Other members. Genes: Gbro_0801 (D0L2Z1), Gbro_4125 (D0L4R2), Gbro_2662 (D0L7Z6), Gbro_1999 (D0LAD9), Gbro_2000 (D0LAE0), Gbro_2045 (D0LAI4), Gbro_2589 (D0LEU9), Gbro_2630 (D0LEY7)

Pathway: peptidoglycan biosynthesis (cell wall biogenesis) in Gordonia bronchialis DSM 43247.
